Organism: Rudanella paleaurantiibacter. Proteins placed by automatic annotation (unreviewed entries).

Sub-pathway: L-homocysteine from S-adenosyl-L-homocysteine
Step 1 of 1: adenosylhomocysteinase (EC 3.13.2.1). Genes: ahcY (F5984_08515, A0A7J5U358)
  S-adenosyl-L-homocysteine + H2O = L-homocysteine + adenosine [RHEA:21708]

Pathway: L-homocysteine biosynthesis (amino-acid biosynthesis) in Rudanella paleaurantiibacter.
